Organism: Bifidobacterium breve 689b
Source: Bifidobacterium_breve_689b_PGDB PathoLogic 1.0 (computationally predicted pathway/genome database)

Reaction steps:
1. UDP + a reduced thioredoxin => dUDP + an oxidized thioredoxin + H2O (EC 1.17.4.1)
   enzyme: Ribonucleoside-diphosphate reductase subunit beta nrdF2, encoded by nrdF2 (KFKCNJGC_01958)
   enzyme: Ribonucleoside-diphosphate reductase subunit alpha 1, encoded by nrdE1 (KFKCNJGC_01960)
2. ATP + dUDP => ADP + dUTP (EC 2.7.4.6)
   no enzyme is linked to this step in the database
3. dUTP + H2O => H+ + dUMP + diphosphate (EC 3.6.1.23, 3.6.1.9)
   enzyme: Deoxyuridine 5'-triphosphate nucleotidohydrolase, encoded by dut (KFKCNJGC_01205)
   enzyme: Non-canonical purine NTP pyrophosphatase, encoded by KFKCNJGC_00406
4. a 5,10-methylenetetrahydrofolate + dUMP => dTMP + a 7,8-dihydrofolate (EC 2.1.1.45)
   enzyme: Thymidylate synthase ThyA, encoded by thyA (KFKCNJGC_01621)
5. ATP + dTMP => ADP + dTDP (EC 2.7.4.12, 2.7.4.13, 2.7.4.9)
   enzyme: Thymidylate kinase, encoded by tmk (KFKCNJGC_00160)
6. ATP + dTDP => ADP + dTTP (EC 2.7.4.6)
   no enzyme is linked to this step in the database
7. H2O + CTP => H+ + phosphate + CDP (EC 3.6.1.15)
   no enzyme is linked to this step in the database
8. CDP + a reduced thioredoxin => dCDP + an oxidized thioredoxin + H2O (EC 1.17.4.1)
   enzyme: Ribonucleoside-diphosphate reductase subunit beta nrdF2, encoded by nrdF2 (KFKCNJGC_01958)
   enzyme: Ribonucleoside-diphosphate reductase subunit alpha 1, encoded by nrdE1 (KFKCNJGC_01960)
9. ATP + dCDP => ADP + dCTP (EC 2.7.4.6)
   no enzyme is linked to this step in the database

Genes (6): nrdF2, nrdE1, dut, KFKCNJGC_00406, thyA, tmk

This is the pathway pyrimidine deoxyribonucleotides de novo biosynthesis I

Identifier: PWY-7184
Pathway class: Metabolic Clusters; Pyrimidine Deoxyribonucleotide De Novo Biosynthesis
Part of: superpathway of pyrimidine deoxyribonucleotides de novo biosynthesis; superpathway of pyrimidine deoxyribonucleotides de novo biosynthesis (E. coli)
Linked pathways: UDP -> superpathway of pyrimidine ribonucleotides de novo biosynthesis; CTP -> superpathway of pyrimidine ribonucleotides de novo biosynthesis
Evidence: computational
